Malonyl-CoA biosynthesis in Mycolicibacterium chlorophenolicum

Class: Lipid metabolism. Proteins placed by automatic annotation (unreviewed entries).

Sub-pathway: malonyl-CoA from acetyl-CoA
Step 1 of 1: biotin carboxylase (EC 6.3.4.14). Genes: accC (MCHLDSM_02735, A0A0J6YVV9)
  N(6)-biotinyl-L-lysyl-[protein] + hydrogencarbonate + ATP = N(6)-carboxybiotinyl-L-lysyl-[protein] + ADP + phosphate + H(+) [RHEA:13501]
